MapMan bin: Coenzyme metabolism > pyridoxalphosphate biosynthesis > salvage biosynthetic pathway
Species: Oropetium thomaeum
Database: MapMan bin assignment (PLAZA 5.0)
Identifier: 7.7.2
Parent bin: Coenzyme metabolism > pyridoxalphosphate biosynthesis
Child terms with annotated genes: Coenzyme metabolism > pyridoxalphosphate biosynthesis > salvage biosynthetic pathway > pyridoxal kinase (SNO1/SOS4) (1)

Coenzyme metabolism > pyridoxalphosphate biosynthesis > salvage biosynthetic pathway > pyridoxal kinase (SNO1/SOS4) (1):
Ot_Chr10_g18178
